# Cellular respiration > oxidative phosphorylation > cytochrome c reductase complex > peptidase component MPP heterodimer > subunit alpha

Organism: Durio zibethinus
Source: MapMan bin assignment (PLAZA 5.0)

Genes assigned to this bin (4):
- Duzib150G0629
- Duzib168G1066
- Duzib187G0818
- Duzib192G0923

Identifier: 2.4.3.3.1
Parent bin: Cellular respiration > oxidative phosphorylation > cytochrome c reductase complex > peptidase component MPP heterodimer
